# RNA processing > ribonuclease activities > RNase P ribonuclease activities > RNA-dependent RNase P complex

Organism: Ostreococcus lucimarinus
Source: MapMan bin assignment (Mercator4 X4, Ensembl Plants 39)

RNA processing > ribonuclease activities > RNase P ribonuclease activities > RNA-dependent RNase P complex > POP1 component (1):
OSTLU_30614

RNA processing > ribonuclease activities > RNase P ribonuclease activities > RNA-dependent RNase P complex > RPP30/POP2 component (1):
OSTLU_26376

RNA processing > ribonuclease activities > RNase P ribonuclease activities > RNA-dependent RNase P complex > RPP29/POP4 component (2):
OSTLU_94165 OSTLU_93614

RNA processing > ribonuclease activities > RNase P ribonuclease activities > RNA-dependent RNase P complex > RPP14/POP5 component (1):
- OSTLU_31306 (hypothetical protein)

RNA processing > ribonuclease activities > RNase P ribonuclease activities > RNA-dependent RNase P complex > RPP40 component (2):
OSTLU_93613 OSTLU_94166

Identifier: 16.5.1.2
Parent bin: RNA processing > ribonuclease activities > RNase P ribonuclease activities
Child terms with annotated genes: RNA processing > ribonuclease activities > RNase P ribonuclease activities > RNA-dependent RNase P complex > POP1 component (1); RNA processing > ribonuclease activities > RNase P ribonuclease activities > RNA-dependent RNase P complex > RPP30/POP2 component (1); RNA processing > ribonuclease activities > RNase P ribonuclease activities > RNA-dependent RNase P complex > RPP29/POP4 component (2); RNA processing > ribonuclease activities > RNase P ribonuclease activities > RNA-dependent RNase P complex > RPP14/POP5 component (1); RNA processing > ribonuclease activities > RNase P ribonuclease activities > RNA-dependent RNase P complex > RPP40 component (2)
